Organism: Weissella coleopterorum. Proteins placed by automatic annotation (unreviewed entries).

Member: glycerol-3-phosphate dehydrogenase [NAD(P)(+)] (EC 1.1.1.94); glycerol-3-phosphate dehydrogenase (NAD(+)) (EC 1.1.1.8). Genes: gpsA (G7084_06765, A0A6G8B138)
  sn-glycerol 3-phosphate + NAD(+) = dihydroxyacetone phosphate + NADH + H(+) [RHEA:11092]
  sn-glycerol 3-phosphate + NADP(+) = dihydroxyacetone phosphate + NADPH + H(+) [RHEA:11096]

Pathway: glycerophospholipid metabolism (membrane lipid metabolism) in Weissella coleopterorum.
